flavonol biosynthesis

Organism: Physcomitrella patens
Source: MossCyc enzyme list, placed on PMN pathways by enzyme name (computationally predicted pathway/genome database)

Steps:
1. (+)-dihydrokaempferol + NADPH + dioxygen => (+)-taxifolin + NADP+ + H2O (EC 1.14.13.21; RXN-525)
   enzyme: flavonoid 3'-monooxygenase, encoded by Pp3c21_19760, Pp3c11_7340, Pp3c5_14800, Pp3c23_22290, Pp3c25_15450, Pp3c23_6470, Pp3c23_6540, Pp3c2_37410, Pp3c27_4440, Pp3c27_4400, Pp3c22_19580, Pp3c8_21260, Pp3c16_630, Pp3c1_39440, Pp3c4_30670, Pp3c17_21950, Pp3c3_3050, Pp3c3_32210
2. (+)-taxifolin + dioxygen + NADPH + H+ => (+)-dihydromyricetin + NADP+ + H2O (EC 1.14.13; RXN-13718)
   no enzyme is linked to this step in the database
3. (+)-dihydrokaempferol + 2 dioxygen + 2 NADPH + H+ => (+)-dihydromyricetin + 2 NADP+ + 2 H2O (EC 1.14.13.88; RXN-7782)
   no enzyme is linked to this step in the database
4. (+)-dihydromyricetin + 2-oxoglutarate + dioxygen => myricetin + succinate + CO2 + H2O (EC 1.14.20.6; RXN-8450)
   no enzyme is linked to this step in the database
   follows step 2
5. (+)-dihydrokaempferol + 2-oxoglutarate + dioxygen => kaempferol + succinate + CO2 + H2O + H+ (EC 1.14.11.23; RXN1F-93)
   enzyme: Flavonol synthase, encoded by Pp3c13_10330, Pp3c20_21820, Pp3c10_21740, Pp3c20_21833, Pp3c25_13110, Pp3c4_15600, Pp3c19_20510, Pp3c17_23530, Pp3c1_540, Pp3c7_13350
6. kaempferol + NADPH + H+ + dioxygen => quercetin + NADP+ + H2O (EC 1.14.13.21; RXN-12510)
   no enzyme is linked to this step in the database
7. (+)-taxifolin + 2-oxoglutarate + dioxygen => quercetin + succinate + CO2 + H2O (EC 1.14.20.6; RXN-527)
   enzyme: Flavonol synthase, encoded by Pp3c13_10330, Pp3c20_21820, Pp3c10_21740, Pp3c20_21833, Pp3c25_13110, Pp3c4_15600, Pp3c19_20510, Pp3c17_23530, Pp3c1_540, Pp3c7_13350
   follows step 1

Genes (28): Pp3c21_19760, Pp3c11_7340, Pp3c5_14800, Pp3c23_22290, Pp3c25_15450, Pp3c23_6470, Pp3c23_6540, Pp3c2_37410, Pp3c27_4440, Pp3c27_4400, Pp3c22_19580, Pp3c8_21260, Pp3c16_630, Pp3c1_39440, Pp3c4_30670, Pp3c17_21950, Pp3c3_3050, Pp3c3_32210, Pp3c13_10330, Pp3c20_21820, Pp3c10_21740, Pp3c20_21833, Pp3c25_13110, Pp3c4_15600, Pp3c19_20510, Pp3c17_23530, Pp3c1_540, Pp3c7_13350

Identifier: PWY-3101
Pathway class: Flavonol Biosynthesis
Linked pathways: (+)-dihydrokaempferol -> syringetin biosynthesis -> flavonoid biosynthesis
Evidence in the reference record: experimental
References: PMID 20357139

Summary (from the reference record of this pathway):
3 major flavonoids have been described from leaves of greenhouse grown Arabidopsis (ecotype Ws): (1) kaempferol-3-O-gentiobioside-7-rhamnoside, (2) kampferol 3-O-β-D-glucopyranoside-7-O-α-L-rhamnopyranoside and (3) kaempferol 3-O-α-L-rhamnopyranoside-7-O-α-L-rhmnopyranoside. The exact sequence of reactions is not known; here, one of the possibilities is given [PMID 10514319]. In seeds, quercetin is the primary flavonol and kaempferol is the main flavonol in whole flowers, discussed in [PMID 9112784].
